UDP-N-acetyl-alpha-D-glucosamine biosynthesis in Geodermatophilus obscurus DSM 43160

Class: Nucleotide-sugar biosynthesis. Proteins placed by automatic annotation (unreviewed entries).

Sub-pathway: UDP-N-acetyl-alpha-D-glucosamine from N-acetyl-alpha-D-glucosamine 1-phosphate
Step 1 of 1: UDP-N-acetylglucosamine diphosphorylase (EC 2.7.7.23); glucosamine-1-phosphate N-acetyltransferase (EC 2.3.1.157). Genes: glmU (Gobs_0910, D2S929)
  N-acetyl-alpha-D-glucosamine 1-phosphate + UTP + H(+) = UDP-N-acetyl-alpha-D-glucosamine + diphosphate [RHEA:13509]
  alpha-D-glucosamine 1-phosphate + acetyl-CoA = N-acetyl-alpha-D-glucosamine 1-phosphate + CoA + H(+) [RHEA:13725]
